Menaquinone biosynthesis in Alcanivorax profundi

Class: Quinol/quinone metabolism. Proteins placed by automatic annotation (unreviewed entries).

Sub-pathway: menaquinol from 1,4-dihydroxy-2-naphthoate
Step 2 of 2: demethylmenaquinone methyltransferase (EC 2.1.1.163); 2-methoxy-6-polyprenyl-1,4-benzoquinol methylase (EC 2.1.1.201). Genes: ubiE (D4A39_05690, A0A418XY98)
  a 2-demethylmenaquinol + S-adenosyl-L-methionine = a menaquinol + S-adenosyl-L-homocysteine + H(+) [RHEA:42640]
  a 2-methoxy-6-(all-trans-polyprenyl)benzene-1,4-diol + S-adenosyl-L-methionine = a 5-methoxy-2-methyl-3-(all-trans-polyprenyl)benzene-1,4-diol + S-adenosyl-L-homocysteine + H(+) [RHEA:28286]
